2341080.3 (emmamglass/ProbioticsAndWomensHealth): Methane metabolism
Organism: Mycobacterium pseudokansasii
16 reactions and 36 genes.
The model file names no subsystems; reactions are grouped by the subsystem or pathway that their identifiers have in BiGG, VMH, KEGG or MetaCyc, so a group may be only a fragment of its pathway.
Identifiers like mkn:MKAN_07265 are KEGG genes, often of other species, which seem to stand in for this genome's matching genes.

1. 4-hydroxyphenylpyruvate:5-amino-6-(D-ribitylamino)uracil 4-hydroxybenzyltransferase, EC 2.5.1.77
   p-hydroxyphenylpyruvate + 4--1-D-Ribitylamino-5-aminouracil + H2O + 2 S-Adenosyl-L-methionine => 2 L-Methionine + 2 5'-Deoxyadenosine + 7,8-didemethyl-8-hydroxy-5-deazariboflavin + NH3 + 3 H+ + Oxalate  (cytosol)
   Genes: mkn:MKAN_07265

2. (2S)-Lactyl-2-Diphospho-5'-Guanosine:7,8-Didemethyl-8-Hydroxy-5-Deazariboflavin Lactylphosphotransferase, EC 2.7.8.28
   lactyl-(2)-diphospho-(5')-guanosine + 7,8-didemethyl-8-hydroxy-5-deazariboflavin => 10-[(2S,3S,4R)-5-{[(1S)-1-carboxylatoethyl phosphonato]oxy}-2,3,4-trihydroxypentyl]-8-hydroxy- 2,4-dioxo-2H,3H,4H,10H-pyrimido[4,5-b]quinolin-3-ide + GMP + H+  (cytosol)
   Genes: mkn:MKAN_21200 or tbh:Tbon_06685

3. L-glutamate:coenzyme F420-0 ligase (GDP-forming), EC 6.3.2.31
   L-Glutamate + GTP + 10-[(2S,3S,4R)-5-{[(1S)-1-carboxylatoethyl phosphonato]oxy}-2,3,4-trihydroxypentyl]-8-hydroxy- 2,4-dioxo-2H,3H,4H,10H-pyrimido[4,5-b]quinolin-3-ide => Coenzyme F420-1 + Phosphate + GDP + H+  (cytosol)
   Genes: rrd:RradSPS_0882 or mkn:MKAN_21195

4. L-glutamate:coenzyme F420-1 ligase (GDP-forming), EC 6.3.2.34
   Coenzyme F420-1 + L-Glutamate + GTP => Phosphate + GDP + H+ + Coenzyme F420  (cytosol)
   Genes: rrd:RradSPS_0882 or mkn:MKAN_21195

5. 5,10-Methylenetetrahydromethanopterin:coenzyme-F420 oxidoreductase, EC 1.5.98.2, 1.5.99.11
   Reduced coenzyme F420 + 5,10-Methylenetetrahydromethanopterin <=> Coenzyme F420 + 5-Methyl-H4MPT + H+  (cytosol)
   Genes: mmar:MODMU_5441 or fal:FRAAL4875 or salr:FQU85_08510 or mchi:AN480_04710 or mye:AB431_15950 or mig:Metig_1293 or fal:FRAAL3106 or barc:AOA65_0782 or npe:Natpe_0251 or ast:Asulf_02156 or amyc:CU254_17055 or mit:OCO_13230

6. Hydrogen:Coenzyme F420 Oxidoreductase, EC 1.12.98.1
   H+ + Coenzyme F420 + H2 <=> Reduced coenzyme F420  (cytosol)
   Genes: mwo:MWSIV6_1688

7. Coenzyme B:coenzyme M:methanophenazine oxidoreductase, EC 1.8.98.1
   CoM-S-S-CoB + Dihydromethanophenazine <=> HTP + Methanophenazine + CoM  (cytosol)
   Genes: nsd:BST91_05265

8. RXN-2962, EC 1.-.-.-, 1.1.1.284
   S-(Hydroxymethyl)glutathione + NAD <=> S-Formylglutathione + NADH + H+  (cytosol)
   Genes: gpo:GPOL_c28920 or lpil:LIP_2323 or mkn:MKAN_03160 or pact:CA264_20025 or mkn:MKAN_11295 or bts:Btus_1061

9. S-FORMYLGLUTATHIONE-HYDROLASE-RXN, EC 3.1.2.12
   H2O + S-Formylglutathione <=> GSH + Formate + H+  (cytosol)
   Genes: ahg:AHOG_17100 or rdp:RD2015_402

10. Formate dehydrogenase (NADP+), EC 1.17.1.10, 1.2.1.43
   NADP + Formate => NADPH + CO2  (cytosol)
   Genes: dex:HWD60_06710

11. GTP:2-phospho-L-lactate guanylyltransferase, EC 2.7.7.68
   (2S)-2-(phosphonatooxy)propanoate + GTP <=> PPi + lactyl-(2)-diphospho-(5')-guanosine  (cytosol)
   Genes: mkn:MKAN_23645

12. Fructose-Bisphosphate Aldolase, Putative, EC 4.1.2.13
   Glycerone-phosphate + Glyceraldehyde3-phosphate <=> D-fructose-1,6-bisphosphate  (cytosol)
   Genes: mkn:MKAN_17620

13. Phosphofructokinase, EC 2.7.1.11
   ATP + D-fructose-6-phosphate <=> D-fructose-1,6-bisphosphate + ADP + H+  (cytosol)
   Genes: mkn:MKAN_04160 or mkn:MKAN_23490 or mkn:MKAN_03635

14. Fructose-1,6-Bisphosphatase, Putative / D-Fructose-1,6-Bisphosphate 1-Phosphohydrolase, Putative / Fbpase, Putative, EC 3.1.3.11
   H2O + D-fructose-1,6-bisphosphate <=> Phosphate + D-fructose-6-phosphate  (cytosol)
   Genes: mkn:MKAN_08020

15. 5,10-methylenetetrahydromethanopterin:glycine hydroxymethyltransferase, EC 2.1.2.-, 2.1.2.1
   H4MPT + L-Serine <=> H2O + Glycine + 5,10-Methylenetetrahydromethanopterin  (cytosol)
   Genes: mkn:MKAN_08060

16. Methylamine:L-glutamate N-methyltransferase, EC 2.1.1.21
   L-Glutamate + Methanamine <=> N-Methyl-L-glutamate + NH3  (cytosol)
   Genes: oar:OA238_c26810

Genes: mkn:MKAN_07265, mmar:MODMU_5441, fal:FRAAL4875, salr:FQU85_08510, mchi:AN480_04710, mye:AB431_15950, mig:Metig_1293, fal:FRAAL3106, barc:AOA65_0782, npe:Natpe_0251, ast:Asulf_02156, amyc:CU254_17055, mit:OCO_13230, mkn:MKAN_21200, tbh:Tbon_06685, mwo:MWSIV6_1688, nsd:BST91_05265, mkn:MKAN_04160, mkn:MKAN_23490, mkn:MKAN_03635, gpo:GPOL_c28920, lpil:LIP_2323, mkn:MKAN_03160, pact:CA264_20025, mkn:MKAN_11295, bts:Btus_1061, ahg:AHOG_17100, rdp:RD2015_402, mkn:MKAN_23645, mkn:MKAN_17620, rrd:RradSPS_0882, mkn:MKAN_21195, mkn:MKAN_08020, mkn:MKAN_08060, oar:OA238_c26810, dex:HWD60_06710